EMBL GEMs Arenibacter algicola SMS7: Fatty acid synthesis
Organism: Arenibacter algicola SMS7
4 reactions and 2 genes.
The model file names no subsystems; reactions are grouped by the subsystem or pathway that their identifiers have in BiGG, VMH, KEGG or MetaCyc, so a group may be only a fragment of its pathway.

1. Fatty acid biosynthesis (n-C20:0)
   3 H+ + Malonyl-[acyl-carrier protein] + 2 NADPH + Octadecanoyl-ACP (n-C18:0ACP) → Acyl carrier protein + CO2 + H2O + 2 NADP+ + Eicosanoyl-ACP (n-C20:0)  (cytosol)

2. B-ketoacyl synthetase (octadecanoate), EC 2.3.1.41
   Acetyl-CoA + 23 H+ + 8 Malonyl-CoA + 16 NADPH → 8 CO2 + 9 CoA + 7 H2O + 16 NADP+ + Octadecanoate (n-C18:0)  (cytosol)
   Genes: WP_031445784.1 and WP_093980435.1

3. B-ketoacyl synthetase (n-C18:1)
   Acetyl-CoA + 22 H+ + 8 Malonyl-CoA + 15 NADPH → 8 CO2 + 9 CoA + 7 H2O + 15 NADP+ + Octadecenoate (n-C18:1)  (cytosol)
   Genes: WP_031445784.1 and WP_093980435.1

4. B-ketoacyl synthetase (n-C16:1)
   Acetyl-CoA + 19 H+ + 7 Malonyl-CoA + 13 NADPH → 7 CO2 + 8 CoA + 6 H2O + Hexadecenoate (n-C16:1) + 13 NADP+  (cytosol)
   Genes: WP_031445784.1 and WP_093980435.1